A KEGG organism pathway
Organism: Dellaglioa kimchii (Prokaryotes > Bacteria > Bacilli > Dellaglioa)
Projected from a reference pathway through KEGG orthologs, so not all of it need apply to this organism.
Only part of this genome's gene assignments is listed here.

[Genes]
  glyA (ACE83Q_01100): glycine hydroxymethyltransferase [K00600; EC 2.1.2.1]

Name of this pathway: Folate transport and metabolism - Dellaglioa kimchii
KEGG pathway dki04981
Class: Organismal Systems > Digestive system
